MapMan bin: Protein homeostasis > proteolysis > cysteine-type peptidase activities > C1-class protease (Papain)
Species: Lotus japonicus
Database: MapMan bin assignment (MapMan store resource 543)
Identifier: 19.4.1.1
Parent bin: Protein homeostasis > proteolysis > cysteine-type peptidase activities

Genes assigned to this bin (23):
lotjagi3g1v0489300, lotjagi1g1v0569300, lotjagi5g1v0030300, lotjagi3g1v0489400, lotjagi1g1v0357600, lotjagi5g1v0329500, lotjagi3g1v0512700, lotjagi6g1v0324000, lotjagi4g1v0101100, lotjagi3g1v0512500, lotjagi3g1v0248000, lotjagi1g1v0424400, lotjagi3g1v0254300, lotjagi1g1v0753100, lotjagi5g1v0269900, lotjagi3g1v0249300, lotjagi5g1v0010700, lotjagi2g1v0358200_lc, lotjagi3g1v0508700, lotjagi1g1v0423400, lotjagi1g1v0230500, lotjagi4g1v0324600, lotjagi6g1v0324100
